A KEGG organism pathway
Organism: Novosphingobium rhizosphaerae (Prokaryotes > Bacteria > Alphaproteobacteria > Novosphingobium)
Derived from the reference map by orthology, which does not show that the pathway is active here.
Only part of this genome's gene assignments is listed here.

Reactions
* 4-Maleylacetoacetate <=> 4-Fumarylacetoacetate (R03181, EC 5.2.1.2). Catalysed by maleylacetoacetate isomerase: maiA (R9J51_16670).

Name of this pathway: Styrene degradation - Novosphingobium rhizosphaerae
KEGG pathway nrz00643
Class: Metabolism > Xenobiotics biodegradation and metabolism
